Phosphatidylcholine biosynthesis in Mucor saturninus

Class: Phospholipid metabolism. Proteins placed by automatic annotation (unreviewed entries).

Member: phosphatidylethanolamine N-methyltransferase (EC 2.1.1.17). Genes: INT47_008118 (A0A8H7UXC9), INT47_007172 (A0A8H7V4P3)
  a 1,2-diacyl-sn-glycero-3-phosphoethanolamine + S-adenosyl-L-methionine = a 1,2-diacyl-sn-glycero-3-phospho-N-methylethanolamine + S-adenosyl-L-homocysteine + H(+) [RHEA:11164]
Member: phosphatidyl-N-methylethanolamine N-methyltransferase (EC 2.1.1.71). Genes: INT47_000493 (A0A8H7V5C2)
  a 1,2-diacyl-sn-glycero-3-phospho-N,N-dimethylethanolamine + S-adenosyl-L-methionine = a 1,2-diacyl-sn-glycero-3-phosphocholine + S-adenosyl-L-homocysteine + H(+) [RHEA:32739]
  a 1,2-diacyl-sn-glycero-3-phospho-N-methylethanolamine + S-adenosyl-L-methionine = a 1,2-diacyl-sn-glycero-3-phospho-N,N-dimethylethanolamine + S-adenosyl-L-homocysteine + H(+) [RHEA:32735]
Other members. Genes: INT47_001249 (A0A8H7RN35)
